Organism: Chenopodium quinoa
Source: MapMan bin assignment (MapMan store resource 546)

Genes assigned to this bin (4):
aur62001670-ra, aur62012226-ra, aur62020111-ra, aur62022858-ra

MapMan bin: Protein biosynthesis > ribosome biogenesis > large ribosomal subunit (LSU) > LSU proteome > component uL10
Identifier: 17.1.2.1.9
Parent bin: Protein biosynthesis > ribosome biogenesis > large ribosomal subunit (LSU) > LSU proteome
